Organism: Capsicum annuum
Source: MapMan bin assignment (PLAZA 5.0)

Genes assigned to this bin (1):
- CAN.G761.19

MapMan bin: Protein modification > phosphorylation > protein kinase (CDC7)
Identifier: 18.4.10
Parent bin: Protein modification > phosphorylation
